Myo-inositol degradation into acetyl-CoA in Psychrobacillus lasiicapitis

Class: Polyol metabolism. Proteins placed by automatic annotation (unreviewed entries).

Sub-pathway: acetyl-CoA from myo-inositol
Step 7 of 7: methylmalonate-semialdehyde dehydrogenase (CoA acylating) (EC 1.2.1.27). Genes: iolA (FG382_00425, A0A544TGW5)
  2-methyl-3-oxopropanoate + NAD(+) + CoA + H2O = propanoyl-CoA + hydrogencarbonate + NADH + H(+) [RHEA:20804]
  3-oxopropanoate + NAD(+) + CoA + H2O = hydrogencarbonate + acetyl-CoA + NADH + H(+) [RHEA:76615]
Step 7 of 7: methylmalonate-semialdehyde dehydrogenase (CoA acylating) (EC 1.2.1.27). Genes: iolA (FG382_15720, A0A544T1R8)
  3-oxopropanoate + NAD(+) + CoA + H2O = hydrogencarbonate + acetyl-CoA + NADH + H(+) [RHEA:76615]
  2-methyl-3-oxopropanoate + NAD(+) + CoA + H2O = propanoyl-CoA + hydrogencarbonate + NADH + H(+) [RHEA:20804]
